# Thhalv10004796m.g targets

Organism: Eutrema salsugineum
Source: PlantRegMap
Method: promoter motif matches that lie in conserved elements or pass the FunTFBS conservation filter

Targets with a functional binding site (FunTFBS) (132):
Thhalv10007175m.g, Thhalv10019420m.g, Thhalv10011404m.g, Thhalv10020431m.g, Thhalv10008783m.g, Thhalv10018521m.g, Thhalv10000568m.g, Thhalv10010424m.g, Thhalv10025985m.g, Thhalv10023414m.g, Thhalv10016170m.g, Thhalv10001639m.g, Thhalv10007418m.g, Thhalv10004796m.g, Thhalv10000981m.g, Thhalv10022531m.g, Thhalv10013457m.g, Thhalv10018944m.g, Thhalv10024166m.g, Thhalv10009661m.g, Thhalv10024565m.g, Thhalv10025780m.g, Thhalv10020885m.g, Thhalv10020114m.g, Thhalv10022211m.g,
Thhalv10022800m.g, Thhalv10003574m.g, Thhalv10021174m.g, Thhalv10008444m.g, Thhalv10025906m.g, Thhalv10020763m.g, Thhalv10016198m.g, Thhalv10016208m.g, Thhalv10026105m.g, Thhalv10014757m.g, Thhalv10015611m.g, Thhalv10008864m.g, Thhalv10002079m.g, Thhalv10014801m.g, Thhalv10020379m.g, Thhalv10020967m.g, Thhalv10004392m.g, Thhalv10007018m.g, Thhalv10019076m.g, Thhalv10002782m.g, Thhalv10024776m.g, Thhalv10020056m.g, Thhalv10021959m.g, Thhalv10018461m.g, Thhalv10019311m.g,
Thhalv10004973m.g, Thhalv10006731m.g, Thhalv10013499m.g, Thhalv10007252m.g, Thhalv10020309m.g, Thhalv10014646m.g, Thhalv10006551m.g, Thhalv10005116m.g, Thhalv10002484m.g, Thhalv10011285m.g, Thhalv10029086m.g, Thhalv10014524m.g, Thhalv10027855m.g, Thhalv10015542m.g, Thhalv10001926m.g, Thhalv10008965m.g, Thhalv10018690m.g, Thhalv10011485m.g, Thhalv10020860m.g, Thhalv10027290m.g, Thhalv10007268m.g, Thhalv10006689m.g, Thhalv10000901m.g, Thhalv10018207m.g, Thhalv10019240m.g,
Thhalv10012705m.g, Thhalv10008130m.g, Thhalv10001760m.g, Thhalv10003396m.g, Thhalv10016288m.g, Thhalv10013250m.g, Thhalv10020197m.g, Thhalv10028780m.g, Thhalv10023187m.g, Thhalv10004881m.g, Thhalv10013874m.g, Thhalv10012828m.g, Thhalv10004813m.g, Thhalv10013382m.g, Thhalv10020137m.g, Thhalv10002412m.g, Thhalv10012581m.g, Thhalv10020337m.g, Thhalv10010544m.g, Thhalv10026548m.g, Thhalv10008529m.g, Thhalv10006181m.g, Thhalv10023694m.g, Thhalv10010478m.g, Thhalv10000165m.g,
Thhalv10005773m.g, Thhalv10008899m.g, Thhalv10013398m.g, Thhalv10006654m.g, Thhalv10013989m.g, Thhalv10008917m.g, Thhalv10016727m.g, Thhalv10024335m.g, Thhalv10019723m.g, Thhalv10020306m.g, Thhalv10005863m.g, Thhalv10013523m.g, Thhalv10019335m.g, Thhalv10000865m.g, Thhalv10000039m.g, Thhalv10008233m.g, Thhalv10002566m.g, Thhalv10024188m.g, Thhalv10025098m.g, Thhalv10005101m.g, Thhalv10003944m.g, Thhalv10016268m.g, Thhalv10006876m.g, Thhalv10020092m.g, Thhalv10007850m.g,
Thhalv10023218m.g, Thhalv10007921m.g, Thhalv10017097m.g, Thhalv10025804m.g, Thhalv10007169m.g, Thhalv10020509m.g, Thhalv10014864m.g

Targets with a motif in a conserved element (270):
Thhalv10000060m.g, Thhalv10000101m.g, Thhalv10000158m.g, Thhalv10000212m.g, Thhalv10000259m.g, Thhalv10000315m.g, Thhalv10000578m.g, Thhalv10000732m.g, Thhalv10000740m.g, Thhalv10000774m.g, Thhalv10000802m.g, Thhalv10000979m.g, Thhalv10001029m.g, Thhalv10001056m.g, Thhalv10001158m.g, Thhalv10001280m.g, Thhalv10001322m.g, Thhalv10001446m.g, Thhalv10001489m.g, Thhalv10001519m.g, Thhalv10001528m.g, Thhalv10001614m.g, Thhalv10002022m.g, Thhalv10002383m.g, Thhalv10002434m.g,
Thhalv10002478m.g, Thhalv10002485m.g, Thhalv10002517m.g, Thhalv10002543m.g, Thhalv10002635m.g, Thhalv10002872m.g, Thhalv10003550m.g, Thhalv10003586m.g, Thhalv10003628m.g, Thhalv10003863m.g, Thhalv10004001m.g, Thhalv10004061m.g, Thhalv10004089m.g, Thhalv10004092m.g, Thhalv10004196m.g, Thhalv10004360m.g, Thhalv10004384m.g, Thhalv10004506m.g, Thhalv10004584m.g, Thhalv10004634m.g, Thhalv10004687m.g, Thhalv10004910m.g, Thhalv10005018m.g, Thhalv10005081m.g, Thhalv10005254m.g,
Thhalv10005423m.g, Thhalv10005750m.g, Thhalv10005798m.g, Thhalv10005843m.g, Thhalv10005852m.g, Thhalv10005864m.g, Thhalv10005943m.g, Thhalv10005995m.g, Thhalv10006072m.g, Thhalv10006144m.g, Thhalv10006565m.g, Thhalv10006635m.g, Thhalv10006636m.g, Thhalv10006712m.g, Thhalv10006753m.g, Thhalv10006955m.g, Thhalv10006960m.g, Thhalv10006966m.g, Thhalv10007010m.g, Thhalv10007028m.g, Thhalv10007096m.g, Thhalv10007265m.g, Thhalv10007302m.g, Thhalv10007304m.g, Thhalv10007411m.g,
Thhalv10007458m.g, Thhalv10007586m.g, Thhalv10007985m.g, Thhalv10008041m.g, Thhalv10008123m.g, Thhalv10008225m.g, Thhalv10008371m.g, Thhalv10008430m.g, Thhalv10008453m.g, Thhalv10008519m.g, Thhalv10008699m.g, Thhalv10008750m.g, Thhalv10009178m.g, Thhalv10009324m.g, Thhalv10009386m.g, Thhalv10009571m.g, Thhalv10009696m.g, Thhalv10009978m.g, Thhalv10010030m.g, Thhalv10010238m.g, Thhalv10010257m.g, Thhalv10010287m.g, Thhalv10010414m.g, Thhalv10010467m.g, Thhalv10010659m.g,
Thhalv10010783m.g, Thhalv10011289m.g, Thhalv10011676m.g, Thhalv10011701m.g, Thhalv10011789m.g, Thhalv10012431m.g, Thhalv10012521m.g, Thhalv10012533m.g, Thhalv10012736m.g, Thhalv10012767m.g, Thhalv10012890m.g, Thhalv10012927m.g, Thhalv10013002m.g, Thhalv10013053m.g, Thhalv10013057m.g, Thhalv10013064m.g, Thhalv10013195m.g, Thhalv10013383m.g, Thhalv10013396m.g, Thhalv10013426m.g, Thhalv10013478m.g, Thhalv10013481m.g, Thhalv10013662m.g, Thhalv10013714m.g, Thhalv10014046m.g,
Thhalv10014072m.g, Thhalv10014123m.g, Thhalv10014140m.g, Thhalv10014165m.g, Thhalv10014213m.g, Thhalv10014230m.g, Thhalv10014278m.g, Thhalv10014408m.g, Thhalv10014432m.g, Thhalv10014448m.g, Thhalv10014503m.g, Thhalv10014537m.g, Thhalv10014915m.g, Thhalv10014965m.g, Thhalv10014990m.g, Thhalv10015046m.g, Thhalv10015055m.g, Thhalv10015063m.g, Thhalv10015139m.g, Thhalv10015168m.g, Thhalv10015233m.g, Thhalv10015375m.g, Thhalv10015715m.g, Thhalv10015805m.g, Thhalv10016088m.g,
Thhalv10016221m.g, Thhalv10016348m.g, Thhalv10016470m.g, Thhalv10016526m.g, Thhalv10016544m.g, Thhalv10016557m.g, Thhalv10016632m.g, Thhalv10016634m.g, Thhalv10016668m.g, Thhalv10016770m.g, Thhalv10016853m.g, Thhalv10016885m.g, Thhalv10016972m.g, Thhalv10017210m.g, Thhalv10017382m.g, Thhalv10017493m.g, Thhalv10017516m.g, Thhalv10017833m.g, Thhalv10017971m.g, Thhalv10017995m.g, Thhalv10018143m.g, Thhalv10018311m.g, Thhalv10018354m.g, Thhalv10018373m.g, Thhalv10018392m.g,
Thhalv10018614m.g, Thhalv10018809m.g, Thhalv10018835m.g, Thhalv10018890m.g, Thhalv10019010m.g, Thhalv10019121m.g, Thhalv10019140m.g, Thhalv10019320m.g, Thhalv10019345m.g, Thhalv10019402m.g, Thhalv10019672m.g, Thhalv10019710m.g, Thhalv10019825m.g, Thhalv10019842m.g, Thhalv10019905m.g, Thhalv10020110m.g, Thhalv10020111m.g, Thhalv10020202m.g, Thhalv10020426m.g, Thhalv10020582m.g, Thhalv10020679m.g, Thhalv10020781m.g, Thhalv10020804m.g, Thhalv10020874m.g, Thhalv10020950m.g,
Thhalv10020982m.g, Thhalv10020997m.g, Thhalv10021088m.g, Thhalv10021092m.g, Thhalv10021096m.g, Thhalv10021115m.g, Thhalv10021131m.g, Thhalv10021294m.g, Thhalv10021383m.g, Thhalv10021656m.g, Thhalv10021691m.g, Thhalv10021788m.g, Thhalv10021904m.g, Thhalv10021999m.g, Thhalv10022085m.g, Thhalv10022320m.g, Thhalv10022384m.g, Thhalv10022635m.g, Thhalv10022657m.g, Thhalv10022881m.g, Thhalv10023006m.g, Thhalv10023053m.g, Thhalv10023234m.g, Thhalv10023591m.g, Thhalv10023967m.g,
Thhalv10024115m.g, Thhalv10024285m.g, Thhalv10024427m.g, Thhalv10024428m.g, Thhalv10024466m.g, Thhalv10024513m.g, Thhalv10024591m.g, Thhalv10024690m.g, Thhalv10024716m.g, Thhalv10024741m.g, Thhalv10024812m.g, Thhalv10024840m.g, Thhalv10025154m.g, Thhalv10025367m.g, Thhalv10025416m.g, Thhalv10025671m.g, Thhalv10025818m.g, Thhalv10025847m.g, Thhalv10025865m.g, Thhalv10025926m.g, Thhalv10026028m.g, Thhalv10026094m.g, Thhalv10026187m.g, Thhalv10026198m.g, Thhalv10026471m.g,
Thhalv10026518m.g, Thhalv10026666m.g, Thhalv10026770m.g, Thhalv10026906m.g, Thhalv10026937m.g, Thhalv10027319m.g, Thhalv10027356m.g, Thhalv10027422m.g, Thhalv10027682m.g, Thhalv10027813m.g, Thhalv10027837m.g, Thhalv10027906m.g, Thhalv10028325m.g, Thhalv10028477m.g, Thhalv10028836m.g, Thhalv10029025m.g, Thhalv10029065m.g, Thhalv10029174m.g, Thhalv10029308m.g, Thhalv10029477m.g
